AGORA2 Proteus vulgaris MGYG HGUT 02516: Thiamine metabolism
Organism: Proteus vulgaris MGYG HGUT 02516
4 reactions and 3 genes.
Reactions are grouped by the subsystem they have in other AGORA2 strains.

1. hydroxymethylpyrimidine kinase (ATP) (HMPK1), EC 2.7.1.49
   4-Amino-5-hydroxymethyl-2-methylpyrimidine + ATP -> 4-Amino-2-methyl-5-phosphomethylpyrimidine + ADP + H+  (cytoplasm)
   Genes: Proteus_vulgaris_MGYG_HGUT_02516__.RAST.CDS.411
   MetaNetX MNXR2985

2. phosphomethylpyrimidine kinase (PMPK), EC 2.7.4.7
   4-Amino-2-methyl-5-phosphomethylpyrimidine + ATP -> 2-Methyl-4-amino-5-hydroxymethylpyrimidine diphosphate + ADP  (cytoplasm)
   Genes: Proteus_vulgaris_MGYG_HGUT_02516__.RAST.CDS.411
   MetaNetX MNXR69768

3. thiamine kinase (TMK), EC 2.7.1.89
   ATP + Thiamin -> ADP + H+ + Thiamin monophosphate  (cytoplasm)
   Genes: Proteus_vulgaris_MGYG_HGUT_02516__.RAST.CDS.1151

4. thiamine-phosphate kinase (TMPK), EC 2.7.4.16
   ATP + Thiamin monophosphate -> ADP + Thiamine diphosphate  (cytoplasm)
   Genes: Proteus_vulgaris_MGYG_HGUT_02516__.RAST.CDS.2135